A KEGG organism pathway
Organism: Saccharolobus sp. A20 (Prokaryotes > Archaea > Thermoproteota > Saccharolobus)
Genes are placed on KEGG's reference pathway by orthology. The organism may not use every step.

Reactions:
* L-Formylkynurenine => L-Kynurenine. L-Formylkynurenine + H2O <=> Formate + L-Kynurenine (R01959, EC 3.5.1.9). Catalysed by arylformamidase: BFU36_07385.
* 2-Amino-3-carboxymuconate semialdehyde => 2-Aminomuconate semialdehyde. 2-Amino-3-carboxymuconate semialdehyde <=> 2-Aminomuconate semialdehyde + CO2 (R04323, EC 4.1.1.45). Catalysed by aminocarboxymuconate-semialdehyde decarboxylase: BFU36_13200.
* (Indol-3-yl)acetamide => Indole-3-acetate. (Indol-3-yl)acetamide + H2O <=> Indole-3-acetate + Ammonia (R03096, EC 3.5.1.4). Catalysed by amidase: BFU36_07175.
* Formylanthranilate => Anthranilate. Formylanthranilate + H2O <=> Formate + Anthranilate (R00988, EC 3.5.1.9). Catalysed by arylformamidase: BFU36_07385.
* 2-Oxoadipate => Glutaryl-CoA. 2-Oxoadipate + CoA + NAD+ <=> Glutaryl-CoA + CO2 + NADH + H+ (R01933, EC 1.2.1.-). Catalysed by dihydrolipoyl dehydrogenase: BFU36_00940, BFU36_09505, BFU36_11465, BFU36_12325.
* Crotonoyl-CoA => (S)-3-Hydroxybutanoyl-CoA. (S)-3-Hydroxybutanoyl-CoA <=> Crotonoyl-CoA + H2O (R03026, EC 4.2.1.17). Catalysed by enoyl-CoA hydratase: BFU36_09220.
* Acetoacetyl-CoA => Acetyl-CoA. 2 Acetyl-CoA <=> CoA + Acetoacetyl-CoA (R00238, EC 2.3.1.9). Catalysed by acetyl-CoA C-acetyltransferase: BFU36_04405, BFU36_08040, BFU36_08255, BFU36_08260, BFU36_08745, BFU36_09215, BFU36_10570, BFU36_12715.
* 5-Hydroxy-N-formylkynurenine => 5-Hydroxykynurenine. 5-Hydroxy-N-formylkynurenine + H2O <=> 5-Hydroxykynurenine + Formate (R04911, EC 3.5.1.9). Catalysed by arylformamidase: BFU36_07385.

Name of this pathway: Tryptophan metabolism - Saccharolobus sp. A20
KEGG pathway sula00380
Class: Metabolism > Amino acid metabolism
